Threonine biosynthesis in Labrenzia CP4

Genome GCF_001579905.1 (Alphaproteobacteria); 2 of 3 orthologous groups present.

- SrkA, Homoserine kinase (COG2334; EC 2.7.1.39): ACP90_RS05815 (WP_062487277.1, 544 aa), ACP90_RS22885 (WP_062490248.1, 321 aa)
- ThrC, Threonine synthase (COG0498; EC 4.2.3.1): ACP90_RS22915 (WP_062490249.1, 468 aa)
Not found in this genome: ThrB (COG0083)
